One subsystem of EMBL GEMs Halomonas chromatireducens AGD 8 3, a genome-scale metabolic model of Halomonas chromatireducens AGD 8 3: 10 reactions and 17 genes.
The model file names no subsystems; reactions are grouped by the subsystem or pathway that their identifiers have in BiGG, VMH, KEGG or MetaCyc, so a group may be only a fragment of its pathway.

1. Acetate kinase, EC 2.7.2.15
   Acetate + ATP ⇌ Acetyl phosphate + ADP  (cytosol)
   Genes: WP_066444808.1 or WP_066444832.1

2. Phosphotransacetylase, EC 2.3.1.8
   Acetyl-CoA + Phosphate ⇌ Acetyl phosphate + Coenzyme A  (cytosol)
   Genes: WP_066444813.1 or WP_066444830.1

3. Acetyl-CoA synthetase, EC 6.2.1.1
   Acetate + ATP + Coenzyme A → Acetyl-CoA + AMP + Diphosphate  (cytosol)
   Genes: WP_066444950.1

4. Aldose reductase (acetol)
   Acetol + H+ + Nicotinamide adenine dinucleotide phosphate - reduced → (S)-Propane-1,2-diol + Nicotinamide adenine dinucleotide phosphate  (cytosol)

5. D-Lactaldehyde NAD+ oxidoreductase (glutathione-formylating)
   Reduced glutathione + D-Lactaldehyde + Nicotinamide adenine dinucleotide ⇌ H+ + (R)-S-Lactoylglutathione + Nicotinamide adenine dinucleotide - reduced  (cytosol)
   Genes: WP_066448770.1

6. Oxaloacetate decarboxylase, EC 4.1.1.3
   H+ + Oxaloacetate → CO2 + Pyruvate  (cytosol)
   Genes: WP_066449200.1 or (WP_066450782.1 and WP_066450784.1 and WP_066450788.1)

7. Pyruvate flavodoxin oxidoreductase, EC 1.2.7.-, 1.2.7.1
   Coenzyme A + H+ + Pyruvate + Flavodoxin (oxidized) - obsolete → Acetyl-CoA + CO2 + Flavodoxin (reduced) - obsolete  (cytosol)
   Genes: (WP_066445227.1 and WP_066451939.1) or (WP_066445227.1 and WP_083517388.1)

8. Pyruvate Oxidase (2)
   H+ + H2O + 1.5 O2 + Phosphate + Pyruvate → Acetyl phosphate + CO2 + 2 Hydrogen peroxide  (cytosol)
   Genes: WP_066447328.1

9. Alcohol dehydrogenase  reverse rxn  acetaldehyde   ethanol, EC 1.1.1.71
   Acetaldehyde + H+ + Nicotinamide adenine dinucleotide - reduced → Ethanol + Nicotinamide adenine dinucleotide  (cytosol)
   Genes: WP_066452298.1 or WP_066452387.1

10. Alcohol dehydrogenase (ethanol), EC 1.1.1.71
   Ethanol + Nicotinamide adenine dinucleotide ⇌ Acetaldehyde + H+ + Nicotinamide adenine dinucleotide - reduced  (cytosol)
   Genes: WP_066448770.1 or WP_066449692.1 or WP_066452298.1 or WP_066452387.1

Subsystem: Pyruvate metabolism